A KEGG organism pathway
Organism: Echinicola vietnamensis (Prokaryotes > Bacteria > Bacteroidota > Echinicola)
The steps and any description are KEGG's general ones. This genome's genes are matched to them by orthology.

Reaction sequence 1 (genes listed for only part of it):
Step 1: Sulfate <=> Adenylyl sulfate. ATP + Sulfate <=> Diphosphate + Adenylyl sulfate (R00529, EC 2.7.7.4). Catalysed by sulfate adenylyltransferase subunit 1: Echvi_0982; sulfate adenylyltransferase subunit 2: Echvi_0983.
Step 2: Adenylyl sulfate => 3'-Phosphoadenylyl sulfate. Reaction R00509. No gene is listed for this step.
Step 3: 3'-Phosphoadenylyl sulfate => Sulfite. Thioredoxin + 3'-Phosphoadenylyl sulfate <=> Thioredoxin disulfide + Sulfite + Adenosine 3',5'-bisphosphate (R02021, EC 1.8.4.8). Catalysed by phosphoadenosine phosphosulfate reductase: Echvi_0984.
Step 4: Sulfite <=> Hydrogen sulfide. Hydrogen sulfide + 6 Oxidized ferredoxin + 3 H2O <=> Sulfite + 6 Reduced ferredoxin + 6 H+ (R00859, EC 1.8.7.1). Catalysed by sulfite reductase (ferredoxin): Echvi_0981.

Further reactions:
  L-Serine => O-Acetyl-L-serine. L-Serine + Acetyl-CoA <=> O-Acetyl-L-serine + CoA (R00586, EC 2.3.1.30). Catalysed by serine O-acetyltransferase: Echvi_0221, Echvi_2044, Echvi_2964.
  Thiosulfate => Tetrathionate. 2 Thiosulfate + Decylubiquinone <=> Tetrathionate + Decylubiquinol (R07177, EC 1.8.5.2). Catalysed by thiosulfate dehydrogenase (quinone): Echvi_4009; thiosulfate dehydrogenase (quinone) large subunit: Echvi_4500.
  3'-Phosphoadenylyl sulfate => Adenylyl sulfate. 3'-Phosphoadenylyl sulfate + H2O <=> Adenylyl sulfate + Orthophosphate (R00508, EC 3.1.3.7). Catalysed by 3'(2'), 5'-bisphosphate nucleotidase: Echvi_4407; bifunctional oligoribonuclease and PAP phosphatase NrnA: Echvi_0994.
  O-Succinyl-L-homoserine + Hydrogen sulfide => Succinate + L-Homocysteine. O-Succinyl-L-homoserine + Hydrogen sulfide <=> L-Homocysteine + Succinate (R01288, EC 2.5.1.48, 2.5.1.-). Catalysed by cystathionine gamma-synthase: Echvi_1734; O-succinylhomoserine sulfhydrylase: Echvi_2283.
  Thiosulfate => Sulfite. Thiosulfate + Cyanide ion <=> Sulfite + Thiocyanate (R01931, EC 2.8.1.1). Catalysed by thiosulfate/3-mercaptopyruvate sulfurtransferase: Echvi_3538.
  L-Homoserine => O-Succinyl-L-homoserine. Succinyl-CoA + L-Homoserine <=> CoA + O-Succinyl-L-homoserine (R01777, EC 2.3.1.46). Catalysed by homoserine O-acetyltransferase/O-succinyltransferase: Echvi_3285.

This pathway is Sulfur metabolism - Echinicola vietnamensis.
KEGG pathway evi00920
Class: Metabolism > Energy metabolism
